# Coenzyme metabolism > iron-sulfur cluster assembly machinery > mitochondrial ISC system > assembly phase > frataxin

Organism: Citrus clementina
Source: MapMan bin assignment (PLAZA 5.0)

Genes assigned to this bin (1):
- LOC18053198 (frataxin, mitochondrial)

Identifier: 7.11.2.1.3
Parent bin: Coenzyme metabolism > iron-sulfur cluster assembly machinery > mitochondrial ISC system > assembly phase
